Pathway: Lipoic acid metabolism - Formosa sediminum
KEGG pathway fop00785
Organism: Formosa sediminum (Prokaryotes > Bacteria > Bacteroidota > Formosa)
Genes are placed on KEGG's reference pathway by orthology. The organism may not use every step.
Class: Metabolism > Metabolism of cofactors and vitamins

[Pyruvate oxidation, pyruvate => acetyl-CoA (module M00307, complete in this genome)]
1. Pyruvate + Thiamin diphosphate => 2-(alpha-Hydroxyethyl)thiamine diphosphate. Pyruvate + Thiamin diphosphate <=> 2-(alpha-Hydroxyethyl)thiamine diphosphate + CO2 (R00014, EC 1.2.4.1). Catalysed by pyruvate dehydrogenase E1 component subunit alpha: pdhA (FNB79_01395); pyruvate dehydrogenase E1 component subunit beta: FNB79_02440.
2. 2-(alpha-Hydroxyethyl)thiamine diphosphate + Enzyme N6-(lipoyl)lysine <=> [Dihydrolipoyllysine-residue acetyltransferase] S-acetyldihydrolipoyllysine + Thiamin diphosphate (R03270, EC 1.2.4.1). Catalysed by pyruvate dehydrogenase E1 component subunit alpha: pdhA; pyruvate dehydrogenase E1 component subunit beta: FNB79_02440.
3. [Dihydrolipoyllysine-residue acetyltransferase] S-acetyldihydrolipoyllysine => Acetyl-CoA + Enzyme N6-(dihydrolipoyl)lysine. Acetyl-CoA + Enzyme N6-(dihydrolipoyl)lysine <=> CoA + [Dihydrolipoyllysine-residue acetyltransferase] S-acetyldihydrolipoyllysine (R02569, EC 2.3.1.12). Catalysed by pyruvate dehydrogenase E2 component (dihydrolipoyllysine-residue acetyltransferase): FNB79_01390.
  Alternative to steps 1-3: Pyruvate => Acetyl-CoA. Pyruvate + CoA + NAD+ <=> Acetyl-CoA + CO2 + NADH + H+ (R00209, EC 1.2.1.104). Catalysed by pyruvate dehydrogenase E1 component subunit alpha: pdhA; pyruvate dehydrogenase E1 component subunit beta: FNB79_02440; dihydrolipoyl dehydrogenase: lpdA (FNB79_08380), lpdA (FNB79_12750); pyruvate dehydrogenase E2 component (dihydrolipoyllysine-residue acetyltransferase): FNB79_01390.
4. Enzyme N6-(dihydrolipoyl)lysine <=> Enzyme N6-(lipoyl)lysine. Enzyme N6-(dihydrolipoyl)lysine + NAD+ <=> Enzyme N6-(lipoyl)lysine + NADH + H+ (R07618, EC 1.8.1.4). Catalysed by dihydrolipoyl dehydrogenase: lpdA.

[Lipoic acid biosynthesis, plants and bacteria, octanoyl-ACP => dihydrolipoyl-E2/H (module M00881, complete in this genome)]
1. Octanoyl-[acp] => [Lipoyl-carrier protein E2]-N6-octanoyl-L-lysine. Octanoyl-[acp] + Lipoyl-carrier protein E2 <=> [Lipoyl-carrier protein E2]-N6-octanoyl-L-lysine + Acyl-carrier protein (R12427, EC 2.3.1.181). Catalysed by lipoyl(octanoyl) transferase: lipB (FNB79_01595).
2. [Lipoyl-carrier protein E2]-N6-octanoyl-L-lysine => Enzyme N6-(dihydrolipoyl)lysine. [Lipoyl-carrier protein E2]-N6-octanoyl-L-lysine + [Fe-S] cluster scaffold protein carrying a [4Fe-4S]2+ cluster + 2 S-Adenosyl-L-methionine + 2 Reduced [2Fe-2S] ferredoxin + 8 H+ <=> Enzyme N6-(dihydrolipoyl)lysine + [Fe-S] cluster scaffold protein + 2 Hydrogen sulfide + 4 Fe2+ + 2 L-Methionine + 2 5'-Deoxyadenosine + 2 Oxidized [2Fe-2S] ferredoxin (R12423, EC 2.8.1.8). Catalysed by lipoyl synthase: lipA (FNB79_07080).
3. From the substrate of step 1: Octanoyl-[acp] => [Glycine cleavage system H]-N6-octanoyl-L-lysine. Octanoyl-[acp] + Glycine cleavage system H <=> [Glycine cleavage system H]-N6-octanoyl-L-lysine + Acyl-carrier protein (R12428, EC 2.3.1.181). Catalysed by lipoyl(octanoyl) transferase: lipB.
4. [Glycine cleavage system H]-N6-octanoyl-L-lysine => Dihydrolipoylprotein. [Glycine cleavage system H]-N6-octanoyl-L-lysine + [Fe-S] cluster scaffold protein carrying a [4Fe-4S]2+ cluster + 2 S-Adenosyl-L-methionine + 2 Reduced [2Fe-2S] ferredoxin + 8 H+ <=> Dihydrolipoylprotein + [Fe-S] cluster scaffold protein + 2 Hydrogen sulfide + 4 Fe2+ + 2 L-Methionine + 2 5'-Deoxyadenosine + 2 Oxidized [2Fe-2S] ferredoxin (R12424, EC 2.8.1.8). Catalysed by lipoyl synthase: lipA.

[Glycine cleavage system (module M00621, complete in this genome)]
1. Glycine + Lipoylprotein <=> [Protein]-S8-aminomethyldihydrolipoyllysine + CO2 (R03425, EC 1.4.4.2). Catalysed by glycine cleavage system P protein (glycine dehydrogenase): gcvP (FNB79_07145).
2. [Protein]-S8-aminomethyldihydrolipoyllysine + Tetrahydrofolate <=> Dihydrolipoylprotein + 5,10-Methylenetetrahydrofolate + Ammonia (R04125, EC 2.1.2.10). Catalysed by glycine cleavage system T protein (aminomethyltransferase): gcvT (FNB79_14150).
3. Dihydrolipoylprotein <=> Lipoylprotein. Dihydrolipoylprotein + NAD+ <=> Lipoylprotein + NADH + H+ (R03815, EC 1.8.1.4). Catalysed by dihydrolipoyl dehydrogenase: lpdA.
4. From the substrate of step 2: Glycine + Tetrahydrofolate => Ammonia + 5,10-Methylenetetrahydrofolate. Glycine + Tetrahydrofolate + NAD+ <=> 5,10-Methylenetetrahydrofolate + Ammonia + CO2 + NADH + H+ (R01221, EC 1.4.1.27). Catalysed by glycine cleavage system P protein (glycine dehydrogenase): gcvP; dihydrolipoyl dehydrogenase: lpdA; glycine cleavage system T protein (aminomethyltransferase): gcvT; glycine cleavage system H protein: gcvH (FNB79_02785).

[Further reactions]
  2-Oxoglutarate + Thiamin diphosphate => 3-Carboxy-1-hydroxypropyl-ThPP. 2-Oxoglutarate + Thiamin diphosphate <=> 3-Carboxy-1-hydroxypropyl-ThPP + CO2 (R00621, EC 1.2.4.2). Catalysed by 2-oxoglutarate dehydrogenase E1 component: FNB79_03090.
  3-Carboxy-1-hydroxypropyl-ThPP + Enzyme N6-(lipoyl)lysine <=> [Dihydrolipoyllysine-residue succinyltransferase] S-succinyldihydrolipoyllysine + Thiamin diphosphate (R03316, EC 1.2.4.2). Catalysed by 2-oxoglutarate dehydrogenase E1 component: FNB79_03090.
  [Dihydrolipoyllysine-residue succinyltransferase] S-glutaryldihydrolipoyllysine => Enzyme N6-(dihydrolipoyl)lysine + Glutaryl-CoA. Glutaryl-CoA + Enzyme N6-(dihydrolipoyl)lysine <=> CoA + [Dihydrolipoyllysine-residue succinyltransferase] S-glutaryldihydrolipoyllysine (R02571, EC 2.3.1.61). Catalysed by 2-oxoglutarate dehydrogenase E2 component (dihydrolipoamide succinyltransferase): odhB (FNB79_03085), FNB79_08835.
  [Dihydrolipoyllysine-residue succinyltransferase] S-succinyldihydrolipoyllysine => Succinyl-CoA + Enzyme N6-(dihydrolipoyl)lysine. Succinyl-CoA + Enzyme N6-(dihydrolipoyl)lysine <=> CoA + [Dihydrolipoyllysine-residue succinyltransferase] S-succinyldihydrolipoyllysine (R02570, EC 2.3.1.61). Catalysed by 2-oxoglutarate dehydrogenase E2 component (dihydrolipoamide succinyltransferase): odhB, FNB79_08835.
  (R)-Lipoate => Lipoyl-AMP. ATP + (R)-Lipoate <=> Diphosphate + Lipoyl-AMP (R07770, EC 6.3.1.20). Catalysed by lipoate---protein ligase: FNB79_04110.
  Octanoic acid => [Lipoyl-carrier protein E2]-N6-octanoyl-L-lysine. ATP + Octanoic acid + Lipoyl-carrier protein E2 <=> [Lipoyl-carrier protein E2]-N6-octanoyl-L-lysine + AMP + Diphosphate (R12429, EC 6.3.1.20). Catalysed by lipoate---protein ligase: FNB79_04110.
  (R)-Lipoate => Lipoylprotein. ATP + (R)-Lipoate + Glycine cleavage system H <=> Lipoylprotein + AMP + Diphosphate (R12433, EC 6.3.1.20). Catalysed by lipoate---protein ligase: FNB79_04110.
  Dihydrolipoate => Dihydrolipoyl-AMP. ATP + Dihydrolipoate <=> Dihydrolipoyl-AMP + Diphosphate (R12434). Catalysed by lipoate---protein ligase: FNB79_04110.
  (R)-Lipoate => Enzyme N6-(lipoyl)lysine. ATP + (R)-Lipoate + Lipoyl-carrier protein E2 <=> Enzyme N6-(lipoyl)lysine + AMP + Diphosphate (R12449, EC 6.3.1.20). Catalysed by lipoate---protein ligase: FNB79_04110.

[Modules complete in this genome]
  Glycine cleavage system (M00621)
  Pyruvate oxidation, pyruvate => acetyl-CoA (M00307)
  Lipoic acid biosynthesis, plants and bacteria, octanoyl-ACP => dihydrolipoyl-E2/H (M00881)
